phosphatidylcholine acyl editing

Organism: Eucalyptus grandis
Source: EgrandisCyc enzyme list, placed on PMN pathways by enzyme name (computationally predicted pathway/genome database)

Steps:
1. a phosphatidylcholine + H2O => a 1-lysophosphatidylcholine + a fatty acid + H+ (EC 3.1.1.32; PHOSPHOLIPASE-A1-RXN)
   enzyme: phospholipase A1, encoded by Eucgr.H03829, Eucgr.H04269, Eucgr.H04271, Eucgr.H00215, Eucgr.H03854, Eucgr.A01923, Eucgr.A01841, Eucgr.A01896, Eucgr.L01655, Eucgr.D01226, Eucgr.D00522, Eucgr.E01038, Eucgr.E01878, Eucgr.E02689, Eucgr.D00253, Eucgr.E01548, Eucgr.E01547, Eucgr.D00520, Eucgr.D02117, Eucgr.F02954, Eucgr.F02631, Eucgr.B01272, Eucgr.B01436, Eucgr.B03302, Eucgr.E01158, Eucgr.E02691, Eucgr.E02710, Eucgr.E04091, Eucgr.E02687, Eucgr.E02682, Eucgr.E00372, Eucgr.E02678, Eucgr.J00755, Eucgr.L03057, Eucgr.C00770, Eucgr.K03311, Eucgr.K00007, Eucgr.H03839
2. a phosphatidylcholine + H2O => a 2-lysophosphatidylcholine + a fatty acid + H+ (EC 3.1.1.4; PHOSPHOLIPASE-A2-RXN)
   enzyme: phosphatidylcholine sn-2 acylhydrolase, encoded by Eucgr.G02825, Eucgr.H01476, Eucgr.H04269, Eucgr.H04271, Eucgr.A01223, Eucgr.A01188, Eucgr.L01783, Eucgr.E01038, Eucgr.D01034, Eucgr.D02575, Eucgr.L01776, Eucgr.F00811, Eucgr.F00259, Eucgr.F02231, Eucgr.F00005, Eucgr.F00009, Eucgr.F02631, Eucgr.F00787, Eucgr.F00019, Eucgr.F02366, Eucgr.F00812, Eucgr.F00257, Eucgr.F00268, Eucgr.B03735, Eucgr.I00938, Eucgr.I00969, Eucgr.I00941, Eucgr.J01089, Eucgr.I01021, Eucgr.C00515, Eucgr.C00921, Eucgr.C00770, Eucgr.C00541, Eucgr.C00579, Eucgr.C00294, Eucgr.C00463
3. a phosphatidylcholine + coenzyme A <=> an acyl-CoA + a 2-lysophosphatidylcholine (EC 2.3.1.23; 2.3.1.23-RXN)
   enzyme: 1-acylglycerophosphocholine O-acyltransferase, encoded by Eucgr.B01913, Eucgr.E00532, Eucgr.I02174
   follows step 1
4. a long-chain fatty acid + coenzyme A + ATP => a long-chain fatty acyl-CoA + diphosphate + AMP (EC 6.2.1.3; RXN-7904)
   enzyme: Very long-chain acyl-CoA synthetase, encoded by Eucgr.G00490, Eucgr.H03549, Eucgr.D01734, Eucgr.F04354, Eucgr.F01499, Eucgr.H00914, Eucgr.H00913, Eucgr.B03502, Eucgr.J02955, Eucgr.H04493, Eucgr.K01396
   follows step 2, 1

Genes (83): Eucgr.H03829, Eucgr.H04269, Eucgr.H04271, Eucgr.H00215, Eucgr.H03854, Eucgr.A01923, Eucgr.A01841, Eucgr.A01896, Eucgr.L01655, Eucgr.D01226, Eucgr.D00522, Eucgr.E01038, Eucgr.E01878, Eucgr.E02689, Eucgr.D00253, Eucgr.E01548, Eucgr.E01547, Eucgr.D00520, Eucgr.D02117, Eucgr.F02954, Eucgr.F02631, Eucgr.B01272, Eucgr.B01436, Eucgr.B03302, Eucgr.E01158, Eucgr.E02691, Eucgr.E02710, Eucgr.E04091, Eucgr.E02687, Eucgr.E02682, Eucgr.E00372, Eucgr.E02678, Eucgr.J00755, Eucgr.L03057, Eucgr.C00770, Eucgr.K03311, Eucgr.K00007, Eucgr.H03839, Eucgr.G02825, Eucgr.H01476, Eucgr.A01223, Eucgr.A01188, Eucgr.L01783, Eucgr.D01034, Eucgr.D02575, Eucgr.L01776, Eucgr.F00811, Eucgr.F00259, Eucgr.F02231, Eucgr.F00005, Eucgr.F00009, Eucgr.F00787, Eucgr.F00019, Eucgr.F02366, Eucgr.F00812, Eucgr.F00257, Eucgr.F00268, Eucgr.B03735, Eucgr.I00938, Eucgr.I00969, Eucgr.I00941, Eucgr.J01089, Eucgr.I01021, Eucgr.C00515, Eucgr.C00921, Eucgr.C00541, Eucgr.C00579, Eucgr.C00294, Eucgr.C00463, Eucgr.B01913, Eucgr.E00532, Eucgr.I02174, Eucgr.G00490, Eucgr.H03549, Eucgr.D01734, Eucgr.F04354, Eucgr.F01499, Eucgr.H00914, Eucgr.H00913, Eucgr.B03502, Eucgr.J02955, Eucgr.H04493, Eucgr.K01396

Identifier: PWY-6803
Pathway class: Fatty Acid and Lipid Biosynthesis
Linked pathways: a long-chain fatty acyl-CoA -> diacylglycerol and triacylglycerol biosynthesis; an acyl-CoA -> diacylglycerol and triacylglycerol biosynthesis
Evidence in the reference record: computational

Summary (from the reference record of this pathway):
Triacyglycerols (TAG) from vegetable oils are a major source of essential fatty acids in human diet, namely polyunsaturated fatty acids (PUFA) linoleate (18:2) and linolenate (18:3). In oilseeds, TAG is synthesized via the Kennedy pathway, where the precursor diacylglycerol (DAG) is de novo synthesized from glycerol-3-phosphate. In addition to the Kennedy pathway, there are several other paths supplying DAG for TAG biosynthesis during seed development in plants [PMID 19329563]. They involve a reverse activity of CDP-choline:1,2-diacylglycerol cholinephosphotransferas, and/or a novel enzyme phosphatidylcholine:diacylglycerol cholinephosphotransferase. Since further desaturation of 18:1 to form 18:2 and 18:3 occurs mainly in phosphatidylcholine (PC), these alternative paths can provide PC-derived DAG species which are enriched in PUFA for TAG synthesis. Further more, an acyl editing (acyl exchange) mechanism also exists that can further enrich PUFA in oilseed TAG [PMID 19329563]. Acyl exchange between acyl-CoA and PC has been detected in a number of plant species including microsomal preparations of developing safflower cotyledons [PMID 6497849] and developing soybean embryos [PMID 19329563]. Further experiments are required to reveal whether a reverse activity of acyl-CoA:lysophosphatidylcholine acyltransferase (LPCAT, 2.3.1.23) or a phospholipase A (3.1.1.4, 3.1.1.32), or both are involved in acyl-CoA and lysophosphatidylcholine generation [PMID 19329563]. In either case, PC-derived acyl-CoAs, which are rich in PUFA, can feed into the Kennedy pathway for TAG synthesis. Lysophosphatidylcholines can be converted back to PC to replenish the PC pool by the forward reaction of 2.3.1.23. In addition, in the forward reaction de novo synthesized acyl-CoAs can be incorporated into PC.
